Pantothenate and CoA biosynthesis - Anaeromyxobacter dehalogenans 2CP-1
KEGG pathway acp00770
Organism: Anaeromyxobacter dehalogenans 2CP-1 (Prokaryotes > Bacteria > Myxococcota > Anaeromyxobacter)
Projected from a reference pathway through KEGG orthologs, so not all of it need apply to this organism.
Class: Metabolism > Metabolism of cofactors and vitamins

## Pantothenate biosynthesis, valine/L-aspartate => pantothenate (module M00119, complete in this genome)
1. L-Valine <=> 3-Methyl-2-oxobutanoic acid. L-Valine + 2-Oxoglutarate <=> 3-Methyl-2-oxobutanoic acid + L-Glutamate (R01214, EC 2.6.1.42). Catalysed by branched-chain amino acid aminotransferase: A2cp1_1179, A2cp1_2839, A2cp1_3577.
2. 3-Methyl-2-oxobutanoic acid => 2-Dehydropantoate. 5,10-Methylenetetrahydrofolate + 3-Methyl-2-oxobutanoic acid + H2O <=> Tetrahydrofolate + 2-Dehydropantoate (R01226, EC 2.1.2.11). Catalysed by 3-methyl-2-oxobutanoate hydroxymethyltransferase: A2cp1_3823.
3. 2-Dehydropantoate <=> (R)-Pantoate. (R)-Pantoate + NADP+ <=> 2-Dehydropantoate + NADPH + H+ (R02472, EC 1.1.1.169). Catalysed by 2-dehydropantoate 2-reductase: A2cp1_1681, A2cp1_1790.
4. New starting compound: L-Aspartate => beta-Alanine. L-Aspartate <=> beta-Alanine + CO2 (R00489, EC 4.1.1.11). Catalysed by aspartate 1-decarboxylase: A2cp1_4194.
5. (R)-Pantoate + beta-Alanine => Pantothenate. ATP + (R)-Pantoate + beta-Alanine <=> AMP + Diphosphate + Pantothenate (R02473, EC 6.3.2.1). Catalysed by pantoate--beta-alanine ligase: A2cp1_3822.

## Coenzyme A biosynthesis, pantothenate => CoA (module M00120, complete in this genome)
1. Pantothenate => D-4'-Phosphopantothenate. ATP + Pantothenate <=> ADP + D-4'-Phosphopantothenate (R03018, EC 2.7.1.33). Catalysed by type III pantothenate kinase: A2cp1_1572.
2. D-4'-Phosphopantothenate => (R)-4'-Phosphopantothenoyl-L-cysteine. CTP + D-4'-Phosphopantothenate + L-Cysteine <=> CMP + Diphosphate + (R)-4'-Phosphopantothenoyl-L-cysteine (R04231, EC 6.3.2.5). Catalysed by phosphopantothenoylcysteine decarboxylase / phosphopantothenate---cysteine ligase: A2cp1_1587.
3. (R)-4'-Phosphopantothenoyl-L-cysteine => Pantetheine 4'-phosphate. (R)-4'-Phosphopantothenoyl-L-cysteine <=> Pantetheine 4'-phosphate + CO2 (R03269, EC 4.1.1.36). Catalysed by phosphopantothenoylcysteine decarboxylase / phosphopantothenate---cysteine ligase: A2cp1_1587.
4. Pantetheine 4'-phosphate <=> Dephospho-CoA. ATP + Pantetheine 4'-phosphate <=> Diphosphate + Dephospho-CoA (R03035, EC 2.7.7.3). Catalysed by pantetheine-phosphate adenylyltransferase: A2cp1_2205.
5. Dephospho-CoA => CoA. ATP + Dephospho-CoA <=> ADP + CoA (R00130, EC 2.7.1.24). Catalysed by dephospho-CoA kinase: A2cp1_2870.

## Further reactions
  Pantetheine 4'-phosphate <=> Dephospho-CoA. Dephospho-CoA + H2O <=> Pantetheine 4'-phosphate + AMP (R03036, EC 3.6.1.9). Catalysed by nucleoside triphosphate diphosphatase: A2cp1_2908.
  CoA + Apo-[acyl-carrier protein] => Acyl-carrier protein + Adenosine 3',5'-bisphosphate. CoA + Apo-[acyl-carrier protein] <=> Adenosine 3',5'-bisphosphate + Acyl-carrier protein (R01625, EC 2.7.8.7, 2.7.8.-). Catalysed by holo-[acyl-carrier protein] synthase: A2cp1_2454; 4'-phosphopantetheinyl transferase: A2cp1_4040.
  Pyruvate => (S)-2-Acetolactate. (S)-2-Acetolactate + CO2 <=> 2 Pyruvate (R00226, EC 2.2.1.6). Catalysed by acetolactate synthase I/II/III large subunit: A2cp1_1985; acetolactate synthase I/III small subunit: A2cp1_1986.
  (S)-2-Acetolactate => (R)-2,3-Dihydroxy-3-methylbutanoate. (R)-2,3-Dihydroxy-3-methylbutanoate + NADP+ <=> (S)-2-Acetolactate + NADPH + H+ (R04439, EC 1.1.1.86). Catalysed by ketol-acid reductoisomerase: A2cp1_1987.
  (R)-2,3-Dihydroxy-3-methylbutanoate => 3-Methyl-2-oxobutanoic acid. (R)-2,3-Dihydroxy-3-methylbutanoate <=> 3-Methyl-2-oxobutanoic acid + H2O (R04441, EC 4.2.1.9). Catalysed by dihydroxy-acid dehydratase: A2cp1_4263.
  5,6-Dihydrouracil <=> Uracil. 5,6-Dihydrouracil + NAD+ <=> Uracil + NADH + H+ (R00977, EC 1.3.1.1). Catalysed by dihydropyrimidine dehydrogenase (NAD+) subunit PreT: A2cp1_2852.
  Pantetheine => Pantetheine 4'-phosphate. ATP + Pantetheine <=> ADP + Pantetheine 4'-phosphate (R02971, EC 2.7.1.33). Catalysed by type III pantothenate kinase: A2cp1_1572.
  N-((R)-Pantothenoyl)-L-cysteine => (R)-4'-Phosphopantothenoyl-L-cysteine. ATP + N-((R)-Pantothenoyl)-L-cysteine <=> ADP + (R)-4'-Phosphopantothenoyl-L-cysteine (R04391, EC 2.7.1.33). Catalysed by type III pantothenate kinase: A2cp1_1572.

## Modules complete in this genome
  Valine/isoleucine biosynthesis, pyruvate => valine / 2-oxobutanoate => isoleucine (M00019)
  Pantothenate biosynthesis, valine/L-aspartate => pantothenate (M00119)
  Coenzyme A biosynthesis, pantothenate => CoA (M00120)
